Nicotinate and nicotinamide metabolism in Acidiluteibacter ferrifornacis
Subsystem of 2692424.3 (emmamglass/ProbioticsAndWomensHealth), a genome-scale metabolic model of Acidiluteibacter ferrifornacis. It holds 12 reactions and 16 genes.
The model file names no subsystems; reactions are grouped by the subsystem or pathway that their identifiers have in BiGG, VMH, KEGG or MetaCyc, so a group may be only a fragment of its pathway.
The model names genes by KEGG entries, such as asl:Aeqsu_1465. These are probably homologs, not this organism's own genes.

1. Nad(P)(+) Transhydrogenase (B-Specific), EC 1.6.1.1, 1.6.1.2, 1.6.1.3
   NAD + NADPH <-> NADH + NADP  (cytosol)
   Genes: asl:Aeqsu_1465 or oho:Oweho_3437 or oho:Oweho_3436

2. Quinolinate Synthase, EC 2.5.1.72
   Iminoaspartate + Glycerone-phosphate -> 2 H2O + Phosphate + H+ + Quinolinate  (cytosol)
   Genes: saga:M5M_19155

3. Rxnbwi-19.X, EC 2.7.1.23
   ATP + NAD <-> NADP + ADP + H+  (cytosol)
   Genes: scn:Solca_0559

4. Atp:Nicotinamide-Nucleotide Adenylyltransferase, Nucleus, EC 2.7.7.1, 2.7.7.18
   Nicotinamide ribonucleotide + ATP <-> NAD + PPi  (cytosol)
   Genes: ten:LPB136_12850 or ahz:APS56_10010 or vbc:C5Q97_19795

5. ATP:N-ribosylnicotinamide 5'-phosphotransferase, EC 2.7.1.22
   N-Ribosylnicotinamide + ATP <-> ADP + H+ + Nicotinamide ribonucleotide  (cytosol)
   Genes: ten:LPB136_12850

6. Nicotinamide ribonucleotide phosphohydrolase, EC 3.1.3.5
   H2O + Nicotinamide ribonucleotide <-> Phosphate + N-Ribosylnicotinamide  (cytosol)
   Genes: fpla:A4U99_16375 or zpr:ZPR_0655 or sphz:E3D81_09740 or halr:EFA46_013025

7. N-Ribosylnicotinamide:orthophosphate ribosyltransferase, EC 2.4.2.1
   Phosphate + N-Ribosylnicotinamide <-> Nicotinamide + H+ + Ribose 1-phosphate  (cytosol)
   Genes: rhoz:GXP67_13635 or ppn:Palpr_2188

8. Nicotinate D-ribonucleoside:orthophosphate ribosyltransferase, EC 2.4.2.1
   Nicotinate D-ribonucleoside + Phosphate <-> H+ + Niacin + Ribose 1-phosphate  (cytosol)
   Genes: rhoz:GXP67_13635 or ppn:Palpr_2188

9. Nicotinamide-D-ribonucleotide amidohydrolase, EC 3.5.1.42
   H2O + Nicotinamide ribonucleotide <-> NH3 + Nicotinate ribonucleotide  (cytosol)
   Genes: eol:Emtol_4083

10. Atp:Nicotinamide-Nucleotide Adenylyltransferase, Nucleus, EC 2.7.7.1, 2.7.7.18
   Nicotinate ribonucleotide + ATP -> Deamido-NAD + PPi  (cytosol)
   Genes: ten:LPB136_12850 or ahz:APS56_10010 or vbc:C5Q97_19795

11. Nad(+) Synthase (Glutamine-Hydrolysing), EC 6.3.5.1
   H2O + ATP + L-Glutamine + Deamido-NAD -> NAD + PPi + AMP + L-Glutamate + 2 H+  (cytosol)
   Genes: pek:FFJ24_024575

12. Nicotinate D-ribonucleotide phosphohydrolase, EC 3.1.3.5
   H2O + Nicotinate ribonucleotide -> Nicotinate D-ribonucleoside + Phosphate  (cytosol)
   Genes: fpla:A4U99_16375 or zpr:ZPR_0655 or sphz:E3D81_09740 or halr:EFA46_013025